(S)-3-hydroxy-3-methylglutaryl-CoA degradation in Paraburkholderia panacisoli

Class: Metabolic intermediate metabolism. Proteins placed by automatic annotation (unreviewed entries).

Sub-pathway: acetoacetate from (S)-3-hydroxy-3-methylglutaryl-CoA
Step 1 of 1: hydroxymethylglutaryl-CoA lyase (EC 4.1.3.4). Genes: FVF58_38670 (A0A5B0GIR5), FVF58_03920 (A0A5B0HIY2)
  (3S)-3-hydroxy-3-methylglutaryl-CoA = acetoacetate + acetyl-CoA [RHEA:24404]
